Phytohormone action > gibberellin > transport > multi-functional transporter (NPF3.1)
Tripterygium wilfordii, MapMan bin assignment (PLAZA 5.0)

Identifier: 11.6.4.1
Parent bin: Phytohormone action > gibberellin > transport

Genes assigned to this bin (2):
- TWI75G1379
- TWI79G0181
